# Oxidative phosphorylation - Candidatus Kinetoplastidibacterium stringomonadis
KEGG pathway kon00190
Organism: Candidatus Kinetoplastidibacterium stringomonadis (Prokaryotes > Bacteria > Betaproteobacteria > Kinetoplastidibacterium)
The steps and any description are KEGG's general ones. This genome's genes are matched to them by orthology.
Class: Metabolism > Energy metabolism

## Reactions
* Ubiquinone + NADH + H+ => Ubiquinol + NAD+. Ubiquinone + NADH + H+ + 4 H+ <=> Ubiquinol + NAD+ + 4 H+ (R11945, EC 7.1.1.2). Catalysed by NADH-quinone oxidoreductase subunit A: CONE_0763; NADH-quinone oxidoreductase subunit B: CONE_0762; NADH-quinone oxidoreductase subunit C: CONE_0761; NADH-quinone oxidoreductase subunit D: CONE_0760; NADH-quinone oxidoreductase subunit E: CONE_0759; NADH-quinone oxidoreductase subunit F: CONE_0758; NADH-quinone oxidoreductase subunit G: CONE_0757; NADH-quinone oxidoreductase subunit H: CONE_0755; NADH-quinone oxidoreductase subunit I: CONE_0754; NADH-quinone oxidoreductase subunit J: CONE_0753; NADH-quinone oxidoreductase subunit K: CONE_0752; NADH-quinone oxidoreductase subunit L: CONE_0751; NADH-quinone oxidoreductase subunit M: CONE_0749; NADH-quinone oxidoreductase subunit N: CONE_0747.

## Other genes on the map
* CONE_0080: cytochrome bd-I oxidase subunit I [K00425; EC 7.1.1.7]
* CONE_0079: cytochrome bd-I oxidase subunit II [K00426; EC 7.1.1.7]
* CONE_0263: F-type H+-transporting ATPase subunit alpha [K02111; EC 7.1.2.2, 7.2.2.1]
* CONE_0265: F-type H+-transporting ATPase subunit beta [K02112; EC 7.1.2.2, 7.2.2.1]
* CONE_0264: F-type H+-transporting ATPase subunit gamma [K02115]
* CONE_0262: F-type H+-transporting ATPase subunit delta [K02113]
* CONE_0266: F-type H+-transporting ATPase subunit epsilon [K02114]
* CONE_0258: F-type H+-transporting ATPase subunit a [K02108]
* CONE_0261: F-type H+-transporting ATPase subunit b [K02109]
* CONE_0259: F-type H+-transporting ATPase subunit c [K02110]
* CONE_0432: inorganic pyrophosphatase [K01507; EC 3.6.1.1]

## Modules complete in this genome
* NADH:quinone oxidoreductase, prokaryotes (M00144)
* F-type ATPase, prokaryotes and chloroplasts (M00157)
